# Vesicle trafficking > post-Golgi trafficking > vesicle tethering > HOPS/CORVET tethering complexes > CORVET-specific component VPS8

Organism: Arabidopsis thaliana
Source: MapMan bin assignment (PLAZA 5.0)

Genes assigned to this bin (1):
- SETH5 (transducin family protein / WD-40 repeat family protein)

Identifier: 22.3.4.9.8
Parent bin: Vesicle trafficking > post-Golgi trafficking > vesicle tethering > HOPS/CORVET tethering complexes
